XMP biosynthesis via de novo pathway in Aspergillus caelatus

Class: Purine metabolism. Proteins placed by automatic annotation (unreviewed entries).

Sub-pathway: XMP from IMP
Step 1 of 1: IMP dehydrogenase (EC 1.1.1.205). Genes: BDV27DRAFT_161575 (A0A5N6ZUE2)
  IMP + NAD(+) + H2O = XMP + NADH + H(+) [RHEA:11708]
